Pathway: Naphthalene degradation - Micromonospora maris
KEGG pathway vma00626
Organism: Micromonospora maris (Prokaryotes > Bacteria > Actinomycetota > Micromonospora)
Derived from the reference map by orthology, which does not show that the pathway is active here.
Class: Metabolism > Xenobiotics biodegradation and metabolism

Reactions:
1-Hydroxymethylnaphthalene => 1-Naphthaldehyde. 1-Hydroxymethylnaphthalene + NAD+ <=> 1-Naphthaldehyde + NADH + H+ (R06917, EC 1.1.1.1). Catalysed by S-(hydroxymethyl)glutathione dehydrogenase / alcohol dehydrogenase: VAB18032_17730; alcohol dehydrogenase, propanol-preferring: VAB18032_13675.
(2-Naphthyl)methanol => 2-Naphthaldehyde. (2-Naphthyl)methanol + NAD+ <=> 2-Naphthaldehyde + NADH + H+ (R06927, EC 1.1.1.1). Catalysed by S-(hydroxymethyl)glutathione dehydrogenase / alcohol dehydrogenase: VAB18032_17730; alcohol dehydrogenase, propanol-preferring: VAB18032_13675.
